A KEGG organism pathway
Organism: Harpia harpyja (harpy eagle) (Eukaryotes > Animals > Birds > Accipitriformes)
The steps and any description are KEGG's general ones. This genome's genes are matched to them by orthology.
Only part of this genome's gene assignments is listed here.

Genes
- CDK7 (128136842): (RefSeq) cyclin-dependent kinase 7 isoform X1 [K02202; EC 2.7.11.22, 2.7.11.23]
- POLE (128146408): (RefSeq) DNA polymerase epsilon catalytic subunit A [K02324; EC 2.7.7.7]
- POLE2 (128140158): (RefSeq) DNA polymerase epsilon subunit 2 [K02325; EC 2.7.7.7]
- POLE3 (128154379): (RefSeq) DNA polymerase epsilon subunit 3 [K02326; EC 2.7.7.7]
- POLD2 (128149934): LOW QUALITY PROTEIN: DNA polymerase delta subunit 2 [K02328]
- 128150058: LOW QUALITY PROTEIN: DNA-directed RNA polymerase II subunit RPB1-like [K03006; EC 2.7.7.6]
- POLR2L (128152321): (RefSeq) DNA-directed RNA polymerases I, II, and III subunit RPABC5 [K03007]
- 128149385: DNA-directed RNA polymerase II subunit RPB11-a [K03008]
- POLR2K (128142355): (RefSeq) DNA-directed RNA polymerases I, II, and III subunit RPABC4 isoform X1 [K03009]
- POLR2B (128136674): (RefSeq) DNA-directed RNA polymerase II subunit RPB2 isoform X1 [K03010; EC 2.7.7.6]
- POLR2C (128145536): (RefSeq) DNA-directed RNA polymerase II subunit RPB3 [K03011]
- POLR2D (128149464): (RefSeq) DNA-directed RNA polymerase II subunit RPB4 [K03012]
- POLR2E (128147969): (RefSeq) DNA-directed RNA polymerases I, II, and III subunit RPABC1 [K03013]
- POLR2F (128142685): (RefSeq) DNA-directed RNA polymerases I, II, and III subunit RPABC2 [K03014]
- POLR2H (128149439): (RefSeq) DNA-directed RNA polymerases I, II, and III subunit RPABC3 isoform X1 [K03016]
- POLR2I (128138173): (RefSeq) DNA-directed RNA polymerase II subunit RPB9 [K03017]
- GTF2H1 (128152349): (RefSeq) general transcription factor IIH subunit 1 isoform X1 [K03141]
- GTF2H2 (128137070): (RefSeq) general transcription factor IIH subunit 2 isoform X1 [K03142]
- GTF2H3 (128146412): (RefSeq) general transcription factor IIH subunit 3 isoform X1 [K03143]
- POLD3 (128153404): DNA polymerase delta subunit 3 isoform X1 [K03504]
- POLD4 (128152831): DNA polymerase delta subunit 4 [K03505]
- 128148293: DNA polymerase epsilon subunit 4-like [K03506; EC 2.7.7.7]
- RBX1 (128143232): (RefSeq) E3 ubiquitin-protein ligase RBX1 [K03868; EC 2.3.2.32]
- PCNA (128150375): proliferating cell nuclear antigen [K04802]
- CCNH (128136377): (RefSeq) cyclin-H isoform X1 [K06634]
- RPA1 (128149276): replication protein A 70 kDa DNA-binding subunit [K07466]
- DDB2 (128139510): (RefSeq) DNA damage-binding protein 2 isoform X1 [K10140]
- ERCC8 (128137538): (RefSeq) DNA excision repair protein ERCC-8 isoform X1 [K10570]
- CUL4A (128135145): (RefSeq) cullin-4A [K10609]
- CUL4B (128154019): (RefSeq) cullin-4B isoform X1 [K10609]
- DDB1 (128153079): (RefSeq) DNA damage-binding protein 1 [K10610]
- RPA2 (128152401): replication protein A 32 kDa subunit [K10739]
- RPA3 (128148086): replication protein A 14 kDa subunit [K10740]
- RFC1 (128138766): replication factor C subunit 1 isoform X1 [K10754]
- RFC2 (128149056): replication factor C subunit 2 [K10755]
- RFC4 (128149558): replication factor C subunit 4 isoform X1 [K10755]
- RFC5 (128146579): replication factor C subunit 5 isoform X1 [K10756]
- RFC3 (128153435): replication factor C subunit 3 isoform X1 [K10756]
- XPC (128136566): (RefSeq) DNA repair protein complementing XP-C cells [K10838]
- RAD23B (128136583): (RefSeq) UV excision repair protein RAD23 homolog B isoform X1 [K10839]
- RAD23A (128146999): (RefSeq) UV excision repair protein RAD23 homolog A [K10839]
- CETN2 (128153920): (RefSeq) centrin-2 [K10840]
- 128153921: uncharacterized protein LOC128153921 [K10840]
- ERCC6 (128146892): (RefSeq) DNA excision repair protein ERCC-6 [K10841]
- MNAT1 (128140069): (RefSeq) CDK-activating kinase assembly factor MAT1 isoform X1 [K10842]
- ERCC3 (128143865): (RefSeq) general transcription and DNA repair factor IIH helicase subunit XPB isoform X1 [K10843; EC 5.6.2.4]
- ERCC2 (128138126): (RefSeq) LOW QUALITY PROTEIN: general transcription and DNA repair factor IIH helicase subunit XPD [K10844; EC 5.6.2.3]
- GTF2H5 (128140584): (RefSeq) general transcription factor IIH subunit 5 isoform X1 [K10845]
- ERCC5 (128141121): (RefSeq) DNA excision repair protein ERCC-5 isoform X1 [K10846]
- XPA (128136891): (RefSeq) DNA repair protein complementing XP-A cells [K10847]
- ERCC4 (128135031): (RefSeq) DNA repair endonuclease XPF [K10848; EC 3.1.-.-]
- ERCC1 (128138092): (RefSeq) DNA excision repair protein ERCC-1 [K10849]
- UVSSA (128138947): (RefSeq) UV-stimulated scaffold protein A [K23720]

This pathway is Nucleotide excision repair - Harpia harpyja (harpy eagle).
KEGG pathway hhar03420
Class: Genetic Information Processing > Replication and repair
